Pathway: Fatty acid degradation - Bombus pascuorum (common carder bee)
KEGG pathway bpas00071
Organism: Bombus pascuorum (common carder bee) (Eukaryotes > Animals > Insects > Hymenoptera)
The steps and any description are KEGG's general ones. This genome's genes are matched to them by orthology.
Class: Metabolism > Lipid metabolism

[beta-Oxidation (module M00087, complete in this genome)]
1) Palmitoyl-CoA => trans-Hexadec-2-enoyl-CoA. Palmitoyl-CoA + FAD <=> trans-Hexadec-2-enoyl-CoA + FADH2 (R01279, EC 1.3.3.6, 1.3.8.7, 1.3.8.9). Catalysed by acyl-CoA oxidase: Acox3 (132906446), 132912165, 132912166, 132912167; acyl-CoA dehydrogenase: Mcad (132916548); very long chain acyl-CoA dehydrogenase: Acadvl (132906335).
2) trans-Hexadec-2-enoyl-CoA <=> (S)-3-Hydroxyhexadecanoyl-CoA. (S)-3-Hydroxyhexadecanoyl-CoA <=> trans-Hexadec-2-enoyl-CoA + H2O (R04738, EC 4.2.1.17). Catalysed by enoyl-CoA hydratase: Echs1 (132914709); enoyl-CoA hydratase / long-chain 3-hydroxyacyl-CoA dehydrogenase: Mtpalpha (132907369).
3) (S)-3-Hydroxyhexadecanoyl-CoA <=> 3-Oxopalmitoyl-CoA. (S)-3-Hydroxyhexadecanoyl-CoA + NAD+ <=> 3-Oxopalmitoyl-CoA + NADH + H+ (R04737, EC 1.1.1.211). Catalysed by enoyl-CoA hydratase / long-chain 3-hydroxyacyl-CoA dehydrogenase: Mtpalpha.
4) 3-Oxopalmitoyl-CoA <=> Tetradecanoyl-CoA + Acetyl-CoA. Tetradecanoyl-CoA + Acetyl-CoA <=> CoA + 3-Oxopalmitoyl-CoA (R03991, EC 2.3.1.16). Catalysed by acetyl-CoA acyltransferase 2: yip2 (132908572); acetyl-CoA acyltransferase: Mtpbeta (132909934).
5) Tetradecanoyl-CoA => trans-Tetradec-2-enoyl-CoA. Tetradecanoyl-CoA + FAD <=> trans-Tetradec-2-enoyl-CoA + FADH2 (R03990, EC 1.3.3.6, 1.3.8.7, 1.3.8.9). Catalysed by acyl-CoA oxidase: Acox3, 132912165, 132912166, 132912167; acyl-CoA dehydrogenase: Mcad; very long chain acyl-CoA dehydrogenase: Acadvl.
6) trans-Tetradec-2-enoyl-CoA <=> (S)-3-Hydroxytetradecanoyl-CoA. (S)-3-Hydroxytetradecanoyl-CoA <=> trans-Tetradec-2-enoyl-CoA + H2O (R04740, EC 4.2.1.17). Catalysed by enoyl-CoA hydratase: Echs1; enoyl-CoA hydratase / long-chain 3-hydroxyacyl-CoA dehydrogenase: Mtpalpha.
7) (S)-3-Hydroxytetradecanoyl-CoA <=> 3-Oxotetradecanoyl-CoA. (S)-3-Hydroxytetradecanoyl-CoA + NAD+ <=> 3-Oxotetradecanoyl-CoA + NADH (R04739, EC 1.1.1.211). Catalysed by enoyl-CoA hydratase / long-chain 3-hydroxyacyl-CoA dehydrogenase: Mtpalpha.
8) 3-Oxotetradecanoyl-CoA <=> Lauroyl-CoA + Acetyl-CoA. Lauroyl-CoA + Acetyl-CoA <=> CoA + 3-Oxotetradecanoyl-CoA (R03858, EC 2.3.1.16). Catalysed by acetyl-CoA acyltransferase 2: yip2; acetyl-CoA acyltransferase: Mtpbeta.
9) Lauroyl-CoA => 2-trans-Dodecenoyl-CoA. Lauroyl-CoA + FAD <=> 2-trans-Dodecenoyl-CoA + FADH2 (R03857, EC 1.3.3.6, 1.3.8.7). Catalysed by acyl-CoA oxidase: Acox3, 132912165, 132912166, 132912167; acyl-CoA dehydrogenase: Mcad.
10) 2-trans-Dodecenoyl-CoA <=> (S)-3-Hydroxydodecanoyl-CoA. (S)-3-Hydroxydodecanoyl-CoA <=> 2-trans-Dodecenoyl-CoA + H2O (R04170, EC 4.2.1.17). Catalysed by enoyl-CoA hydratase: Echs1; enoyl-CoA hydratase / long-chain 3-hydroxyacyl-CoA dehydrogenase: Mtpalpha.
11) (S)-3-Hydroxydodecanoyl-CoA <=> 3-Oxododecanoyl-CoA. (S)-3-Hydroxydodecanoyl-CoA + NAD+ <=> 3-Oxododecanoyl-CoA + NADH + H+ (R04741, EC 1.1.1.211). Catalysed by enoyl-CoA hydratase / long-chain 3-hydroxyacyl-CoA dehydrogenase: Mtpalpha.
12) 3-Oxododecanoyl-CoA <=> Decanoyl-CoA + Acetyl-CoA. Decanoyl-CoA + Acetyl-CoA <=> CoA + 3-Oxododecanoyl-CoA (R04742, EC 2.3.1.16). Catalysed by acetyl-CoA acyltransferase 2: yip2; acetyl-CoA acyltransferase: Mtpbeta.
13) Decanoyl-CoA => trans-Dec-2-enoyl-CoA. Decanoyl-CoA + FAD <=> trans-Dec-2-enoyl-CoA + FADH2 (R04754, EC 1.3.3.6, 1.3.8.7). Catalysed by acyl-CoA oxidase: Acox3, 132912165, 132912166, 132912167; acyl-CoA dehydrogenase: Mcad.
14) trans-Dec-2-enoyl-CoA <=> (S)-Hydroxydecanoyl-CoA. (S)-Hydroxydecanoyl-CoA <=> trans-Dec-2-enoyl-CoA + H2O (R04744, EC 4.2.1.17). Catalysed by enoyl-CoA hydratase: Echs1; enoyl-CoA hydratase / long-chain 3-hydroxyacyl-CoA dehydrogenase: Mtpalpha.
15) (S)-Hydroxydecanoyl-CoA <=> 3-Oxodecanoyl-CoA. (S)-Hydroxydecanoyl-CoA + NAD+ <=> 3-Oxodecanoyl-CoA + NADH + H+ (R04743, EC 1.1.1.211). Catalysed by enoyl-CoA hydratase / long-chain 3-hydroxyacyl-CoA dehydrogenase: Mtpalpha.
16) 3-Oxodecanoyl-CoA <=> Octanoyl-CoA + Acetyl-CoA. Octanoyl-CoA + Acetyl-CoA <=> CoA + 3-Oxodecanoyl-CoA (R03778, EC 2.3.1.16). Catalysed by acetyl-CoA acyltransferase 2: yip2; acetyl-CoA acyltransferase: Mtpbeta.
17) Octanoyl-CoA => trans-Oct-2-enoyl-CoA. Octanoyl-CoA + FAD <=> trans-Oct-2-enoyl-CoA + FADH2 (R03777, EC 1.3.3.6, 1.3.8.7). Catalysed by acyl-CoA oxidase: Acox3, 132912165, 132912166, 132912167; acyl-CoA dehydrogenase: Mcad.
18) trans-Oct-2-enoyl-CoA <=> (S)-3-Hydroxyoctanoyl-CoA. (S)-3-Hydroxyoctanoyl-CoA <=> trans-Oct-2-enoyl-CoA + H2O (R04746, EC 4.2.1.17). Catalysed by enoyl-CoA hydratase: Echs1; enoyl-CoA hydratase / long-chain 3-hydroxyacyl-CoA dehydrogenase: Mtpalpha.
19) (S)-3-Hydroxyoctanoyl-CoA <=> 3-Oxooctanoyl-CoA. (S)-3-Hydroxyoctanoyl-CoA + NAD+ <=> 3-Oxooctanoyl-CoA + NADH + H+ (R04745, EC 1.1.1.211). Catalysed by enoyl-CoA hydratase / long-chain 3-hydroxyacyl-CoA dehydrogenase: Mtpalpha.
20) 3-Oxooctanoyl-CoA <=> Hexanoyl-CoA + Acetyl-CoA. Hexanoyl-CoA + Acetyl-CoA <=> CoA + 3-Oxooctanoyl-CoA (R04747, EC 2.3.1.16). Catalysed by acetyl-CoA acyltransferase 2: yip2; acetyl-CoA acyltransferase: Mtpbeta.
21) Hexanoyl-CoA => trans-Hex-2-enoyl-CoA. Hexanoyl-CoA + FAD <=> trans-Hex-2-enoyl-CoA + FADH2 (R04751, EC 1.3.3.6, 1.3.8.1, 1.3.8.5, 1.3.8.7). Catalysed by acyl-CoA oxidase: Acox3, 132912165, 132912166, 132912167; butyryl-CoA dehydrogenase: Arc42 (132907986); acyl-CoA dehydrogenase: Mcad; short-chain 2-methylacyl-CoA dehydrogenase: 132911799.
22) trans-Hex-2-enoyl-CoA <=> (S)-Hydroxyhexanoyl-CoA. (S)-Hydroxyhexanoyl-CoA <=> trans-Hex-2-enoyl-CoA + H2O (R04749, EC 4.2.1.17). Catalysed by enoyl-CoA hydratase: Echs1; enoyl-CoA hydratase / long-chain 3-hydroxyacyl-CoA dehydrogenase: Mtpalpha.
23) (S)-Hydroxyhexanoyl-CoA <=> 3-Oxohexanoyl-CoA. (S)-Hydroxyhexanoyl-CoA + NAD+ <=> 3-Oxohexanoyl-CoA + NADH + H+ (R04748, EC 1.1.1.211). Catalysed by enoyl-CoA hydratase / long-chain 3-hydroxyacyl-CoA dehydrogenase: Mtpalpha.
24) 3-Oxohexanoyl-CoA <=> Butanoyl-CoA + Acetyl-CoA. Acetyl-CoA + Butanoyl-CoA <=> CoA + 3-Oxohexanoyl-CoA (R01177, EC 2.3.1.16, 2.3.1.9). Catalysed by acetyl-CoA C-acetyltransferase: Acat2 (132908383), Acat1 (132910881); acetyl-CoA acyltransferase 2: yip2; acetyl-CoA acyltransferase: Mtpbeta.
25) Butanoyl-CoA => Crotonoyl-CoA. Butanoyl-CoA + FAD <=> FADH2 + Crotonoyl-CoA (R01175, EC 1.3.3.6, 1.3.8.1, 1.3.8.7). Catalysed by acyl-CoA oxidase: Acox3, 132912165, 132912166, 132912167; butyryl-CoA dehydrogenase: Arc42; acyl-CoA dehydrogenase: Mcad; short-chain 2-methylacyl-CoA dehydrogenase: 132911799.
26) Crotonoyl-CoA <=> (S)-3-Hydroxybutanoyl-CoA. (S)-3-Hydroxybutanoyl-CoA <=> Crotonoyl-CoA + H2O (R03026, EC 4.2.1.17). Catalysed by enoyl-CoA hydratase: Echs1; enoyl-CoA hydratase / long-chain 3-hydroxyacyl-CoA dehydrogenase: Mtpalpha.
27) (S)-3-Hydroxybutanoyl-CoA <=> Acetoacetyl-CoA. Reaction R01975. No gene is listed for this step.
28) Acetoacetyl-CoA <=> Acetyl-CoA. 2 Acetyl-CoA <=> CoA + Acetoacetyl-CoA (R00238, EC 2.3.1.16, 2.3.1.9). Catalysed by acetyl-CoA C-acetyltransferase: Acat2, Acat1; acetyl-CoA acyltransferase 2: yip2; acetyl-CoA acyltransferase: Mtpbeta.

[Further reactions]
Hexadecanoic acid <=> Palmitoyl-CoA. ATP + Hexadecanoic acid + CoA <=> AMP + Palmitoyl-CoA + Diphosphate (R01280, EC 6.2.1.3). Catalysed by long-chain-fatty-acid---CoA ligase: Acsl (132905774), 132911207; long-chain-fatty-acid---CoA ligase: bgm (132910942).
L-Palmitoylcarnitine => Palmitoyl-CoA. Palmitoyl-CoA + L-Carnitine <=> CoA + L-Palmitoylcarnitine (R01923, EC 2.3.1.21). Catalysed by carnitine O-palmitoyltransferase 1, liver isoform: whd (132908329); carnitine O-palmitoyltransferase 2: CPT2 (132910878).
Glutaryl-CoA => Crotonoyl-CoA. Glutaryl-CoA + FAD <=> FADH2 + Crotonoyl-CoA + CO2 (R02487, EC 1.3.8.6). Catalysed by glutaryl-CoA dehydrogenase: 132906734.
cis,cis-3,6-Dodecadienoyl-CoA <=> trans,cis-Lauro-2,6-dienoyl-CoA (R04756, EC 5.3.3.8). Catalysed by Delta3-Delta2-enoyl-CoA isomerase: 132916449; Delta3-Delta2-enoyl-CoA isomerase: 132908583.
Primary alcohol <=> Aldehyde. Primary alcohol + NAD+ <=> Aldehyde + NADH + H+ (R00623, EC 1.1.1.1). Catalysed by S-(hydroxymethyl)glutathione dehydrogenase / alcohol dehydrogenase: Fdh (132909787).
Aldehyde <=> Fatty acid. Aldehyde + NAD+ + H2O <=> Fatty acid + NADH + H+ (R00631, EC 1.2.1.3). Catalysed by aldehyde dehydrogenase (NAD+): Aldh (132913967), 132915475; aldehyde dehydrogenase family 7 member A1: Aldh7A1 (132906509).

[Modules complete in this genome]
beta-Oxidation, acyl-CoA synthesis (M00086)
beta-Oxidation (M00087)
